Aminoacyl-tRNA biosynthesis - Suncus etruscus (white-toothed pygmy shrew)
KEGG pathway setr00970
Organism: Suncus etruscus (white-toothed pygmy shrew) (Eukaryotes > Animals > Mammals > Eulipotyphla)
The steps and any description are KEGG's general ones. This genome's genes are matched to them by orthology.
Class: Genetic Information Processing > Translation

[Reactions]
  L-Tyrosine => L-Tyrosyl-tRNA(Tyr). ATP + L-Tyrosine + tRNA(Tyr) <=> AMP + Diphosphate + L-Tyrosyl-tRNA(Tyr) (R02918, EC 6.1.1.1). Catalysed by tyrosyl-tRNA synthetase: YARS1 (126011092), YARS2 (126022001).
  L-Alanine => L-Alanyl-tRNA. ATP + L-Alanine + tRNA(Ala) <=> AMP + Diphosphate + L-Alanyl-tRNA (R03038, EC 6.1.1.7). Catalysed by alanyl-tRNA synthetase: AARS2 (125996549), AARS1 (126027345).
  L-Arginine => L-Arginyl-tRNA(Arg). ATP + L-Arginine + tRNA(Arg) <=> AMP + Diphosphate + L-Arginyl-tRNA(Arg) (R03646, EC 6.1.1.19). Catalysed by arginyl-tRNA synthetase: RARS2 (126006713), RARS1 (126010963).
  L-Asparagine => L-Asparaginyl-tRNA(Asn). ATP + L-Asparagine + tRNA(Asn) <=> AMP + Diphosphate + L-Asparaginyl-tRNA(Asn) (R03648, EC 6.1.1.22). Catalysed by asparaginyl-tRNA synthetase: NARS2 (126018276), NARS1 (126020567).
  L-Asparaginyl-tRNA(Asn) => L-Aspartyl-tRNA(Asn). L-Asparaginyl-tRNA(Asn) + L-Glutamate + Orthophosphate + ADP <=> L-Aspartyl-tRNA(Asn) + L-Glutamine + ATP + H2O (R04212, EC 6.3.5.6). Catalysed by aspartyl-tRNA(Asn)/glutamyl-tRNA(Gln) amidotransferase subunit A: QRSL1 (126005877); aspartyl-tRNA(Asn)/glutamyl-tRNA(Gln) amidotransferase subunit B: GATB (126003723); aspartyl-tRNA(Asn)/glutamyl-tRNA(Gln) amidotransferase subunit C: GATC (126001020).
  L-Cysteine => L-Cysteinyl-tRNA(Cys). ATP + L-Cysteine + tRNA(Cys) <=> AMP + Diphosphate + L-Cysteinyl-tRNA(Cys) (R03650, EC 6.1.1.16). Catalysed by cysteinyl-tRNA synthetase: CARS2 (126015570), CARS1 (126019051).
  L-Glutamine => Glutaminyl-tRNA. ATP + L-Glutamine + tRNA(Gln) <=> AMP + Diphosphate + Glutaminyl-tRNA (R03652, EC 6.1.1.18). Catalysed by glutaminyl-tRNA synthetase: QARS1 (126014118).
  Glutaminyl-tRNA => L-Glutamyl-tRNA(Gln). Glutaminyl-tRNA + L-Glutamate + Orthophosphate + ADP <=> L-Glutamyl-tRNA(Gln) + L-Glutamine + ATP + H2O (R03905, EC 6.3.5.7). Catalysed by aspartyl-tRNA(Asn)/glutamyl-tRNA(Gln) amidotransferase subunit A: QRSL1; aspartyl-tRNA(Asn)/glutamyl-tRNA(Gln) amidotransferase subunit B: GATB; aspartyl-tRNA(Asn)/glutamyl-tRNA(Gln) amidotransferase subunit C: GATC.
  Glycine => Glycyl-tRNA(Gly). ATP + Glycine + tRNA(Gly) <=> AMP + Diphosphate + Glycyl-tRNA(Gly) (R03654, EC 6.1.1.14). Catalysed by glycyl-tRNA synthetase: GARS1 (126025475), 126030993.
  L-Histidine => L-Histidyl-tRNA(His). ATP + L-Histidine + tRNA(His) <=> AMP + Diphosphate + L-Histidyl-tRNA(His) (R03655, EC 6.1.1.21). Catalysed by histidyl-tRNA synthetase: HARS1 (126027031), HARS2 (126027032).
  L-Isoleucine => L-Isoleucyl-tRNA(Ile). ATP + L-Isoleucine + tRNA(Ile) <=> AMP + Diphosphate + L-Isoleucyl-tRNA(Ile) (R03656, EC 6.1.1.5). Catalysed by isoleucyl-tRNA synthetase: IARS2 (126003337), IARS1 (126003669).
  L-Leucine => L-Leucyl-tRNA. ATP + L-Leucine + tRNA(Leu) <=> AMP + Diphosphate + L-Leucyl-tRNA (R03657, EC 6.1.1.4). Catalysed by leucyl-tRNA synthetase: LARS2 (126014023), LARS1 (126027829).
  L-Lysine => L-Lysyl-tRNA. ATP + L-Lysine + tRNA(Lys) <=> AMP + Diphosphate + L-Lysyl-tRNA (R03658, EC 6.1.1.6). Catalysed by lysyl-tRNA synthetase, class II: KARS1 (126027373).
  L-Methionine => L-Methionyl-tRNA. ATP + L-Methionine + tRNA(Met) <=> AMP + Diphosphate + L-Methionyl-tRNA (R03659, EC 6.1.1.10). Catalysed by methionyl-tRNA synthetase: MARS2 (126008687), MARS1 (126022218).
  L-Methionyl-tRNA + 10-Formyltetrahydrofolate <=> Tetrahydrofolate + N-Formylmethionyl-tRNA (R03940, EC 2.1.2.9). Catalysed by methionyl-tRNA formyltransferase: MTFMT (126015587).
  L-Phenylalanine => L-Phenylalanyl-tRNA(Phe). ATP + L-Phenylalanine + tRNA(Phe) <=> AMP + Diphosphate + L-Phenylalanyl-tRNA(Phe) (R03660, EC 6.1.1.20). Catalysed by phenylalanyl-tRNA synthetase alpha chain: FARS2 (125996023), FARSA (126030248); phenylalanyl-tRNA synthetase beta chain: FARSB (126000971).
  L-Proline => L-Prolyl-tRNA(Pro). ATP + L-Proline + tRNA(Pro) <=> AMP + Diphosphate + L-Prolyl-tRNA(Pro) (R03661, EC 6.1.1.15). Catalysed by prolyl-tRNA synthetase: PARS2 (126011118); bifunctional glutamyl/prolyl-tRNA synthetase: EPRS1 (126003361).
  L-Serine => L-Seryl-tRNA(Ser). ATP + L-Serine + tRNA(Ser) <=> AMP + Diphosphate + L-Seryl-tRNA(Ser) (R03662, EC 6.1.1.11). Catalysed by seryl-tRNA synthetase: SARS1 (125997285), SARS2 (126027694).
  L-Threonine => L-Threonyl-tRNA(Thr). ATP + L-Threonine + tRNA(Thr) <=> AMP + Diphosphate + L-Threonyl-tRNA(Thr) (R03663, EC 6.1.1.3). Catalysed by threonyl-tRNA synthetase: TARS2 (125997561), TARS1 (125999917).
  L-Tryptophan => L-Tryptophanyl-tRNA(Trp). ATP + L-Tryptophan + tRNA(Trp) <=> AMP + Diphosphate + L-Tryptophanyl-tRNA(Trp) (R03664, EC 6.1.1.2). Catalysed by tryptophanyl-tRNA synthetase: WARS2 (125997490), WARS1 (126003566).
  L-Valine => L-Valyl-tRNA(Val). ATP + L-Valine + tRNA(Val) <=> AMP + Diphosphate + L-Valyl-tRNA(Val) (R03665, EC 6.1.1.9). Catalysed by valyl-tRNA synthetase: VARS1 (125996201), VARS2 (125996382).
  L-Aspartate => L-Aspartyl-tRNA(Asp). tRNA(Asp) + L-Aspartate + ATP <=> L-Aspartyl-tRNA(Asp) + Diphosphate + AMP (R05577, EC 6.1.1.12). Catalysed by aspartyl-tRNA synthetase: DARS2 (126013536); aspartyl-tRNA synthetase: DARS1 (126009334).
  L-Glutamate => L-Glutamyl-tRNA(Glu). tRNA(Glu) + L-Glutamate + ATP <=> L-Glutamyl-tRNA(Glu) + Diphosphate + AMP (R05578, EC 6.1.1.17). Catalysed by glutamyl-tRNA synthetase: EARS2 (126030885); bifunctional glutamyl/prolyl-tRNA synthetase: EPRS1.
  L-Serine => L-Seryl-tRNA(Sec). ATP + L-Serine + tRNA(Sec) <=> AMP + Diphosphate + L-Seryl-tRNA(Sec) (R08218, EC 6.1.1.11). Catalysed by seryl-tRNA synthetase: SARS1, SARS2.
  L-Seryl-tRNA(Sec) => O-Phosphoseryl-tRNA(Sec). L-Seryl-tRNA(Sec) + ATP <=> O-Phosphoseryl-tRNA(Sec) + ADP (R08223, EC 2.7.1.164). Catalysed by O-phosphoseryl-tRNA(Sec) kinase: PSTK (125994937).
  O-Phosphoseryl-tRNA(Sec) => L-Selenocysteinyl-tRNA(Sec). O-Phosphoseryl-tRNA(Sec) + Selenophosphoric acid + H2O <=> L-Selenocysteinyl-tRNA(Sec) + 2 Orthophosphate (R08224, EC 2.9.1.2). Catalysed by O-phospho-L-seryl-tRNASec:L-selenocysteinyl-tRNA synthase: SEPSECS (126032343).
